A KEGG organism pathway
Organism: Chenggangzhangella methanolivorans (Prokaryotes > Bacteria > Alphaproteobacteria > Chenggangzhangella)
The steps and any description are KEGG's general ones. This genome's genes are matched to them by orthology.
Only part of this genome's gene assignments is listed here.

## Reaction sequence 1 (genes listed for only part of it)
(1) D-Glucose 1-phosphate => dTDP-glucose. dTTP + D-Glucose 1-phosphate <=> Diphosphate + dTDP-glucose (R02328, EC 2.7.7.24). Catalysed by glucose-1-phosphate thymidylyltransferase: rfbA (K6K41_08500).
(2) dTDP-glucose => dTDP-4-oxo-6-deoxy-D-glucose. dTDP-glucose <=> dTDP-4-oxo-6-deoxy-D-glucose + H2O (R06513, EC 4.2.1.46). Catalysed by dTDP-glucose 4,6-dehydratase: rfbB (K6K41_08490).
(3) dTDP-4-oxo-6-deoxy-D-glucose <=> dTDP-4-dehydro-beta-L-rhamnose (R06514, EC 5.1.3.13). Catalysed by dTDP-4-dehydrorhamnose 3,5-epimerase: K6K41_06380, rfbC (K6K41_08485).
(4) dTDP-4-dehydro-beta-L-rhamnose => dTDP-L-rhamnose. Reaction R02777.

## Further reactions
- D-Glucose 1-phosphate <=> D-Glucose 6-phosphate (R08639, EC 5.4.2.2). Catalysed by phosphoglucomutase: pgm (K6K41_11970); phosphomannomutase / phosphoglucomutase: K6K41_24105.
- 1D-myo-Inositol 3-phosphate => myo-Inositol. 1D-myo-Inositol 3-phosphate + H2O <=> myo-Inositol + Orthophosphate (R01187, EC 3.1.3.25). Catalysed by myo-inositol-1(or 4)-monophosphatase: K6K41_08000, K6K41_09005.
- D-Glucose => D-Glucose 6-phosphate. ATP + D-Glucose <=> ADP + D-Glucose 6-phosphate (R00299, EC 2.7.1.2). Catalysed by glucokinase: glk (K6K41_16745).

The pathway described above: Streptomycin biosynthesis - Chenggangzhangella methanolivorans
KEGG pathway cmet00521
Class: Metabolism > Biosynthesis of other secondary metabolites
